A KEGG organism pathway
Organism: Campylobacter coli RM1875 (Prokaryotes > Bacteria > Campylobacterota > Campylobacter)
Projected from a reference pathway through KEGG orthologs, so not all of it need apply to this organism.

## Reactions
* Hydrogen selenide => Selenophosphoric acid. ATP + Hydrogen selenide + H2O <=> AMP + Selenophosphoric acid + Orthophosphate (R03595, EC 2.7.9.3). Catalysed by selenide, water dikinase: YSQ_01380.
* L-Seryl-tRNA(Sec) + Selenophosphoric acid => L-Selenocysteinyl-tRNA(Sec). L-Seryl-tRNA(Sec) + Selenophosphoric acid <=> L-Selenocysteinyl-tRNA(Sec) + Orthophosphate (R08219, EC 2.9.1.1). Catalysed by L-seryl-tRNA(Ser) seleniumtransferase: YSQ_01955.
* Selenate => Adenylyl selenate. ATP + Selenate <=> Diphosphate + Adenylyl selenate (R04929, EC 2.7.7.4). Catalysed by sulfate adenylyltransferase: YSQ_00820.
* L-Selenocystathionine => Selenohomocysteine. L-Selenocystathionine + H2O <=> Selenohomocysteine + Ammonia + Pyruvate (R04941, EC 4.4.1.13). Catalysed by cysteine-S-conjugate beta-lyase: YSQ_01900.
* Selenohomocysteine => L-Selenomethionine. Selenohomocysteine + 5-Methyltetrahydropteroyltri-L-glutamate <=> L-Selenomethionine + Tetrahydropteroyltri-L-glutamate (R09365, EC 2.1.1.14). Catalysed by 5-methyltetrahydropteroyltriglutamate--homocysteine methyltransferase: YSQ_02980.
* L-Selenomethionine => Selenomethionyl-tRNA(Met). ATP + L-Selenomethionine + tRNA(Met) <=> AMP + Diphosphate + Selenomethionyl-tRNA(Met) (R04773, EC 6.1.1.10). Catalysed by methionyl-tRNA synthetase: YSQ_05215.
* Selenite => Hydrogen selenide. Hydrogen selenide + 3 NADP+ + 3 H2O <=> Selenite + 3 NADPH + 5 H+ (R03596, EC 1.8.1.9). Catalysed by thioredoxin reductase (NADPH): YSQ_07075, YSQ_08900.
* Methylselenic acid => Methaneselenol. 2 NADPH + 2 H+ + Methylselenic acid <=> 2 NADP+ + 2 H2O + Methaneselenol (R09372, EC 1.8.1.9). Catalysed by thioredoxin reductase (NADPH): YSQ_07075, YSQ_08900.

This pathway is Selenocompound metabolism - Campylobacter coli RM1875.
KEGG pathway ccf00450
Class: Metabolism > Metabolism of other amino acids
